L-methionine biosynthesis via de novo pathway in Zooshikella ganghwensis

Class: Amino-acid biosynthesis. Proteins placed by automatic annotation (unreviewed entries).

Sub-pathway: L-homoserine from L-aspartate
Step 1 of 3: aspartate kinase (EC 2.7.2.4). Genes: B9G39_07970 (A0A4P9VMN6), B9G39_21875 (A0A4P9VT89)
  L-aspartate + ATP = 4-phospho-L-aspartate + ADP [RHEA:23776]
Step 2 of 3: aspartate-semialdehyde dehydrogenase (EC 1.2.1.11). Genes: asd (B9G39_13800, A0A4P9VPW8)
  L-aspartate 4-semialdehyde + phosphate + NADP(+) = 4-phospho-L-aspartate + NADPH + H(+) [RHEA:24284]
Step 3 of 3: homoserine dehydrogenase (EC 1.1.1.3). Genes: B9G39_17540 (A0A4P9VRQ3)
  L-homoserine + NAD(+) = L-aspartate 4-semialdehyde + NADH + H(+) [RHEA:15757]

Sub-pathway: O-succinyl-L-homoserine from L-homoserine
Step 1 of 1: homoserine O-succinyltransferase (EC 2.3.1.46). Genes: metXS (B9G39_22940, A0A4P9VR63)
  L-homoserine + succinyl-CoA = O-succinyl-L-homoserine + CoA [RHEA:22008]

Sub-pathway: L-homocysteine from O-succinyl-L-homoserine
Step 1 of 1. Genes: metZ (B9G39_13745, A0A4P9VPV8)
  O-succinyl-L-homoserine + hydrogen sulfide = L-homocysteine + succinate [RHEA:27826]

Sub-pathway: L-methionine from L-homocysteine (MetE route)
Step 1 of 1: 5-methyltetrahydropteroyltriglutamate--homocysteine S-methyltransferase (EC 2.1.1.14). Genes: metE (B9G39_18105, A0A4P9VT33)
  5-methyltetrahydropteroyltri-L-glutamate + L-homocysteine = tetrahydropteroyltri-L-glutamate + L-methionine [RHEA:21196]

Sub-pathway: L-methionine from L-homocysteine (MetH route)
Step 1 of 1: methionine synthase (EC 2.1.1.13). Genes: B9G39_12095 (A0A4P9VL99)
  (6S)-5-methyl-5,6,7,8-tetrahydrofolate + L-homocysteine = (6S)-5,6,7,8-tetrahydrofolate + L-methionine [RHEA:11172]
